DNA replication in Terrilactibacillus tamarindi

Class: Genetic information processing. Proteins placed by automatic annotation (unreviewed entries).

Member: ribonucleoside-diphosphate reductase (EC 1.17.4.1). Genes: nrdE (GMB86_01750, A0A6N8CNF1), nrdF (GMB86_01745, A0A6N8CRX7)
  a 2'-deoxyribonucleoside 5'-diphosphate + [thioredoxin]-disulfide + H2O = a ribonucleoside 5'-diphosphate + [thioredoxin]-dithiol [RHEA:23252]
